One subsystem of 1891644.4 (emmamglass/ProbioticsAndWomensHealth), a genome-scale metabolic model of Epidermidibacterium keratini: 6 reactions and 4 genes.
The model file names no subsystems; reactions are grouped by the subsystem or pathway that their identifiers have in BiGG, VMH, KEGG or MetaCyc, so a group may be only a fragment of its pathway.
The model names genes by KEGG entries, such as cdo:CDOO_09020. These are probably homologs, not this organism's own genes.

1. rxn07686, EC 1.3.3.6
   OPC4-CoA + FAD <-> trans-2-Enoyl-OPC4-CoA + FADH2  (cytosol)
   Genes: cdo:CDOO_09020 or eke:EK0264_18075

2. rxn07678, EC 1.3.3.6
   OPC8-CoA + FAD <-> trans-2-Enoyl-OPC8-CoA + FADH2  (cytosol)
   Genes: cdo:CDOO_09020 or eke:EK0264_18075

3. rxn07682, EC 1.3.3.6
   OPC6-CoA + FAD <-> trans-2-Enoyl-OPC6-CoA + FADH2  (cytosol)
   Genes: cdo:CDOO_09020 or eke:EK0264_18075

4. rxn07689, EC 2.3.1.16
   (+)-7-Isojasmonic acid CoA + Acetyl-CoA <-> 3-Oxo-OPC4-CoA + CoA  (cytosol)
   Genes: eke:EK0264_09255 or eke:EK0264_17950

5. rxn07681, EC 2.3.1.16
   OPC6-CoA + Acetyl-CoA <-> 3-Oxo-OPC8-CoA + CoA  (cytosol)
   Genes: eke:EK0264_09255 or eke:EK0264_17950

6. rxn07685, EC 2.3.1.16
   OPC4-CoA + Acetyl-CoA <-> 3-Oxo-OPC6-CoA + CoA  (cytosol)
   Genes: eke:EK0264_09255 or eke:EK0264_17950

Subsystem: alpha-Linolenic acid metabolism